Organism: Panicum hallii
Source: PhalliiCyc enzyme list, placed on PMN pathways by enzyme name (computationally predicted pathway/genome database)

Steps:
1. pyruvate + phosphate + ATP <=> H+ + phosphoenolpyruvate + AMP + diphosphate (EC 2.7.9.1)
   enzyme: pyruvate phosphate dikinase, encoded by Pahal.3G285100, Pahal.9G416400
   follows step 6, 5
2. phosphoenolpyruvate + hydrogen carbonate => phosphate + oxaloacetate (EC 4.1.1.31)
   enzyme: phosphoenolpyruvate carboxylase, encoded by Pahal.5G152600, Pahal.5G445400, Pahal.5G516800, Pahal.2G226300, Pahal.6G169200, Pahal.6G169300, Pahal.4G119200, Pahal.1G103500
3. H+ + NADPH + oxaloacetate <=> (S)-malate + NADP+ (EC 1.1.1.82)
   enzyme: malate dehydrogenase (NADP), encoded by Pahal.6G305700
4. (S)-malate => (S)-malate [out]
   no enzyme is linked to this step in the database
5. (S)-malate + NADP+ => pyruvate + CO2 + NADPH (EC 1.1.1.40)
   enzyme: malate dehydrogenase, encoded by Pahal.5G163200, Pahal.5G176100, Pahal.7G244100, Pahal.3G143000, Pahal.3G171900, Pahal.3G172000, Pahal.5G504300, Pahal.3G508800, Pahal.9G069500, Pahal.6G213200, Pahal.2G456900, Pahal.9G220900, Pahal.6G305700
   follows step 3
6. pyruvate [in] => pyruvate [out] (location: inner membrane (sensu Gram-negative Bacteria))
   no enzyme is linked to this step in the database
7. hydrogen carbonate + H+ <=> CO2 + H2O (EC 4.2.1.1)
   no enzyme is linked to this step in the database

Genes (23): Pahal.3G285100, Pahal.9G416400, Pahal.5G152600, Pahal.5G445400, Pahal.5G516800, Pahal.2G226300, Pahal.6G169200, Pahal.6G169300, Pahal.4G119200, Pahal.1G103500, Pahal.6G305700, Pahal.5G163200, Pahal.5G176100, Pahal.7G244100, Pahal.3G143000, Pahal.3G171900, Pahal.3G172000, Pahal.5G504300, Pahal.3G508800, Pahal.9G069500, Pahal.6G213200, Pahal.2G456900, Pahal.9G220900

This is the pathway C4 photosynthetic carbon assimilation cycle, NADP-ME type

Identifier: PWY-241
Synonyms: PCA cycle; C4 photosynthesis
Pathway class: Photosynthesis
Expected taxonomic range: Embryophyta
Evidence in the reference record: computational

Summary (from the reference record of this pathway):
RUBISCO (ribulose bisphosphate carboxylase/oxygenase) has both carboxylase (photosynthetic CO2 fixation) and oxygenase (photorespiration) activity. The carboxylase activity requires high CO2/O2 ratio to fix CO2, whereas the oxygenase activity acts at a decreased CO2/O2 ratio. At the time of RUBISCO's first evolution, atmospheric CO2 concentration was very high and favored carboxylase activity. However, later in evolution, atmospheric O2 began to rise and RUBISCO oxygenase activity increased while carboxylase activity decreased. At current CO2 levels, photorespiration can reduce photosynthesis by more than 40%. C4 plants have evolved to response to lowered CO2 level. The C4 photosynthetic carbon assimilation cycle transports CO2 from mesophyll cells to bundle sheath cells via C4 acids and generates a much higher concentration of CO2 in the bundle sheath cells. The result is a suppression of photorespiration and the maximization of photosynthesis. There are three variations of the C4 photosynthetic carbon assimilation cycle. Here the presented one is the so-called NADP-ME (NADP-malic enzyme) variant, found in major C4 crops such as maize, sorghum, and sugar cane.
